EMBL GEMs Oscillatoriales cyanobacterium JSC 12: Tyrosine, Tryptophan, and Phenylalanine Metabolism
Organism: Oscillatoriales cyanobacterium JSC 12
17 reactions and 24 genes.
The model file names no subsystems; reactions are grouped by the subsystem or pathway that their identifiers have in BiGG, VMH, KEGG or MetaCyc, so a group may be only a fragment of its pathway.

- D-Erythrose 4-phosphate + H2O + Phosphoenolpyruvate -> 2-Dehydro-3-deoxy-D-arabino-heptonate 7-phosphate + Phosphate in the cytosol. 3-deoxy-D-arabino-heptulosonate 7-phosphate synthetase (EC 2.5.1.54), encoded by WP_009557170.1 or WP_009767646.1.
- 2-Dehydro-3-deoxy-D-arabino-heptonate 7-phosphate -> 3-Dehydroquinate + Phosphate in the cytosol. 3-dehydroquinate synthase (EC 4.2.3.4), encoded by WP_009767876.1.
- 3-Dehydroquinate -> 3-Dehydroshikimate + H2O in the cytosol. 3-dehydroquinate dehydratase, irreversible (EC 4.2.1.10), encoded by WP_009767832.1.
- 3-Dehydroshikimate + H+ + NADPH <-> NADP+ + Shikimate in the cytosol. Shikimate dehydrogenase (EC 1.1.1.282), encoded by WP_009769432.1.
- ATP + Shikimate -> ADP + H+ + Shikimate 5-phosphate in the cytosol. Shikimate kinase (EC 2.7.1.71), encoded by WP_083881197.1.
- Phosphoenolpyruvate + Shikimate 5-phosphate <-> 5-O-(1-Carboxyvinyl)-3-phosphoshikimate + Phosphate in the cytosol. 3-phosphoshikimate 1-carboxyvinyltransferase (EC 2.5.1.19), encoded by WP_009554051.1.
- 5-O-(1-Carboxyvinyl)-3-phosphoshikimate -> Chorismate + Phosphate in the cytosol. Chorismate synthase (EC 4.2.3.5), encoded by WP_009555989.1.
- Chorismate + L-Glutamine -> Anthranilate + L-Glutamate + H+ + Pyruvate in the cytosol. Anthranilate synthase (EC 4.1.3.27), encoded by WP_009554380.1 or (WP_009554380.1 and WP_009555228.1).
- Anthranilate + 5-Phospho-alpha-D-ribose 1-diphosphate -> Diphosphate + N-(5-Phospho-D-ribosyl)anthranilate in the cytosol. Anthranilate phosphoribosyltransferase (EC 2.4.2.18), encoded by WP_009554380.1 or WP_009767632.1.
- N-(5-Phospho-D-ribosyl)anthranilate -> 1-(2-Carboxyphenylamino)-1-deoxy-D-ribulose 5-phosphate in the cytosol. Phosphoribosylanthranilate isomerase (irreversible) (EC 5.3.1.24), encoded by WP_009768485.1.
- 1-(2-Carboxyphenylamino)-1-deoxy-D-ribulose 5-phosphate + H+ -> C'-(3-Indolyl)-glycerol 3-phosphate + CO2 + H2O in the cytosol. Indole-3-glycerol-phosphate synthase (EC 4.1.1.48), encoded by WP_009555155.1.
- C'-(3-Indolyl)-glycerol 3-phosphate + L-Serine -> Glyceraldehyde 3-phosphate + H2O + L-Tryptophan in the cytosol. Tryptophan synthase (indoleglycerol phosphate) (EC 4.2.1.20), encoded by WP_009767867.1 and WP_009768526.1.
- 2-Oxoglutarate + L-Phenylalanine <-> L-Glutamate + Phenylpyruvate in the cytosol. Phenylalanine transaminase (EC 2.6.1.9), encoded by WP_009555320.1 or WP_009556340.1 or WP_009556988.1 or WP_009768002.1 or WP_009768352.1 or WP_009768504.1.
- 2-Oxoglutarate + L-Tyrosine <-> 3-(4-Hydroxyphenyl)pyruvate + L-Glutamate in the cytosol. Tyrosine transaminase (EC 2.6.1.1, 2.6.1.5, 2.6.1.57), encoded by WP_009555320.1 or WP_009556340.1 or WP_009556988.1 or WP_009768002.1 or WP_009768352.1 or WP_009768504.1.
- Chorismate -> Prephenate in the cytosol. Chorismate mutase (EC 5.4.99.5), encoded by WP_009556163.1 or WP_009767646.1.
- NAD+ + Prephenate -> 3-(4-Hydroxyphenyl)pyruvate + CO2 + NADH in the cytosol. Prephenate dehydrogenase (EC 1.3.1.12), encoded by WP_009555364.1.
- H+ + Prephenate -> CO2 + H2O + Phenylpyruvate in the cytosol. Prephenate dehydratase (EC 4.2.1.91), encoded by WP_009767888.1.

Genes: WP_009554380.1, WP_009767632.1, WP_009555228.1, WP_009556163.1, WP_009767646.1, WP_009555989.1, WP_009557170.1, WP_009767876.1, WP_009767832.1, WP_009555155.1, WP_009555320.1, WP_009556340.1, WP_009556988.1, WP_009768002.1, WP_009768352.1, WP_009768504.1, WP_009555364.1, WP_009767888.1, WP_009768485.1, WP_009554051.1, WP_009769432.1, WP_083881197.1, WP_009767867.1, WP_009768526.1